Peptidoglycan biosynthesis - Paucibacter sp. KCTC 42545
KEGG pathway pkt00550
Organism: Paucibacter sp. KCTC 42545 (Prokaryotes > Bacteria > Betaproteobacteria > Roseateles)
Projected from a reference pathway through KEGG orthologs, so not all of it need apply to this organism.
Class: Metabolism > Glycan biosynthesis and metabolism

Peptidoglycan is a macromolecule made of long aminosugar strands cross-linked by short peptides. It forms the cell wall in bacteria surrounding the cytoplasmic membrane. The glycan strands are typically comprised of repeating N-acetylglucosamine (GlcNAc) and N-acetylmuramic acid (MurNAc) disaccharides. Each MurNAc is linked to a peptide of three to five amino acid residues. Disaccharide subunits are first assembled on the cytoplasmic side of the bacterial membrane on a polyisoprenoid anchor (lipid I and II). Polymerization of disaccharide subunits by transglycosylases and cross-linking of glycan strands by transpeptidases occur on the other side of the membrane. Bacterial cell wall biosynthesis inhibitors form a major class of antibiotics.

## Reactions
  UDP-N-acetyl-alpha-D-glucosamine => UDP-N-acetyl-3-(1-carboxyvinyl)-D-glucosamine. Phosphoenolpyruvate + UDP-N-acetyl-alpha-D-glucosamine <=> UDP-N-acetyl-3-(1-carboxyvinyl)-D-glucosamine + Orthophosphate (R00660, EC 2.5.1.7). Catalysed by UDP-N-acetylglucosamine 1-carboxyvinyltransferase: AT984_17905.
  UDP-N-acetyl-3-(1-carboxyvinyl)-D-glucosamine => UDP-N-acetylmuramate. UDP-N-acetylmuramate + NAD+ <=> UDP-N-acetyl-3-(1-carboxyvinyl)-D-glucosamine + NADH + H+ (R03191, EC 1.3.1.98). Catalysed by UDP-N-acetylmuramate dehydrogenase: AT984_11045.
  UDP-N-acetylmuramate => UDP-N-acetylmuramoyl-L-alanine. ATP + UDP-N-acetylmuramate + L-Alanine <=> ADP + Orthophosphate + UDP-N-acetylmuramoyl-L-alanine (R03193, EC 6.3.2.8). Catalysed by UDP-N-acetylmuramate--alanine ligase: murC (AT984_14175).
  UDP-N-acetylmuramoyl-L-alanine => UDP-N-acetylmuramoyl-L-alanyl-D-glutamate. ATP + UDP-N-acetylmuramoyl-L-alanine + D-Glutamate <=> ADP + Orthophosphate + UDP-N-acetylmuramoyl-L-alanyl-D-glutamate (R02783, EC 6.3.2.9). Catalysed by UDP-N-acetylmuramoylalanine--D-glutamate ligase: AT984_14190.
  UDP-N-acetylmuramoyl-L-alanyl-gamma-D-glutamyl-L-lysine + D-Alanyl-D-alanine => UDPMurNAc(oyl-L-Ala-D-gamma-Glu-L-Lys-D-Ala-D-Ala). ATP + UDP-N-acetylmuramoyl-L-alanyl-gamma-D-glutamyl-L-lysine + D-Alanyl-D-alanine <=> ADP + Orthophosphate + UDPMurNAc(oyl-L-Ala-D-gamma-Glu-L-Lys-D-Ala-D-Ala) (R04573, EC 6.3.2.10). Catalysed by UDP-N-acetylmuramoyl-tripeptide--D-alanyl-D-alanine ligase: AT984_14200.
  UDPMurNAc(oyl-L-Ala-D-gamma-Glu-L-Lys-D-Ala-D-Ala) + di-trans,poly-cis-Undecaprenyl phosphate => MurAc(oyl-L-Ala-D-gamma-Glu-L-Lys-D-Ala-D-Ala)-diphospho-undecaprenol. UDPMurNAc(oyl-L-Ala-D-gamma-Glu-L-Lys-D-Ala-D-Ala) + di-trans,poly-cis-Undecaprenyl phosphate <=> UMP + MurAc(oyl-L-Ala-D-gamma-Glu-L-Lys-D-Ala-D-Ala)-diphospho-undecaprenol (R05629, EC 2.7.8.13). Catalysed by phospho-N-acetylmuramoyl-pentapeptide-transferase: AT984_14195.
  MurAc(oyl-L-Ala-D-gamma-Glu-L-Lys-D-Ala-D-Ala)-diphospho-undecaprenol => Undecaprenyl-diphospho-N-acetylmuramoyl-(N-acetylglucosamine)-L-alanyl-gamma-D-glutamyl-L-lysyl-D-alanyl-D-alanine. MurAc(oyl-L-Ala-D-gamma-Glu-L-Lys-D-Ala-D-Ala)-diphospho-undecaprenol + UDP-N-acetyl-alpha-D-glucosamine <=> Undecaprenyl-diphospho-N-acetylmuramoyl-(N-acetylglucosamine)-L-alanyl-gamma-D-glutamyl-L-lysyl-D-alanyl-D-alanine + UDP (R05662, EC 2.4.1.227). Catalysed by UDP-N-acetylglucosamine--N-acetylmuramyl-(pentapeptide) pyrophosphoryl-undecaprenol N-acetylglucosamine transferase: AT984_14180.
  UDP-N-acetylmuramoyl-L-alanyl-D-glutamate => UDP-N-acetylmuramoyl-L-alanyl-gamma-D-glutamyl-meso-2,6-diaminopimelate. ATP + UDP-N-acetylmuramoyl-L-alanyl-D-glutamate + meso-2,6-Diaminoheptanedioate <=> ADP + Orthophosphate + UDP-N-acetylmuramoyl-L-alanyl-gamma-D-glutamyl-meso-2,6-diaminopimelate (R02788, EC 6.3.2.13). Catalysed by UDP-N-acetylmuramoyl-L-alanyl-D-glutamate--2,6-diaminopimelate ligase: AT984_14205.
  UDP-N-acetylmuramoyl-L-alanyl-gamma-D-glutamyl-meso-2,6-diaminopimelate + D-Alanyl-D-alanine => UDP-N-acetylmuramoyl-L-alanyl-D-glutamyl-6-carboxy-L-lysyl-D-alanyl-D-alanine. ATP + UDP-N-acetylmuramoyl-L-alanyl-gamma-D-glutamyl-meso-2,6-diaminopimelate + D-Alanyl-D-alanine <=> ADP + Orthophosphate + UDP-N-acetylmuramoyl-L-alanyl-D-glutamyl-6-carboxy-L-lysyl-D-alanyl-D-alanine (R04617, EC 6.3.2.10). Catalysed by UDP-N-acetylmuramoyl-tripeptide--D-alanyl-D-alanine ligase: AT984_14200; MurE/MurF fusion protein: AT984_14205.
  UDP-N-acetylmuramoyl-L-alanyl-D-glutamyl-6-carboxy-L-lysyl-D-alanyl-D-alanine + di-trans,poly-cis-Undecaprenyl phosphate => Undecaprenyl-diphospho-N-acetylmuramoyl-L-alanyl-D-glutamyl-meso-2,6-diaminopimeloyl-D-alanyl-D-alanine. UDP-N-acetylmuramoyl-L-alanyl-D-glutamyl-6-carboxy-L-lysyl-D-alanyl-D-alanine + di-trans,poly-cis-Undecaprenyl phosphate <=> UMP + Undecaprenyl-diphospho-N-acetylmuramoyl-L-alanyl-D-glutamyl-meso-2,6-diaminopimeloyl-D-alanyl-D-alanine (R05630, EC 2.7.8.13). Catalysed by phospho-N-acetylmuramoyl-pentapeptide-transferase: AT984_14195.
  Undecaprenyl-diphospho-N-acetylmuramoyl-L-alanyl-D-glutamyl-meso-2,6-diaminopimeloyl-D-alanyl-D-alanine => Undecaprenyl-diphospho-N-acetylmuramoyl-(N-acetylglucosamine)-L-alanyl-D-glutamyl-meso-2,6-diaminopimeloyl-D-alanyl-D-alanine. Undecaprenyl-diphospho-N-acetylmuramoyl-L-alanyl-D-glutamyl-meso-2,6-diaminopimeloyl-D-alanyl-D-alanine + UDP-N-acetyl-alpha-D-glucosamine <=> Undecaprenyl-diphospho-N-acetylmuramoyl-(N-acetylglucosamine)-L-alanyl-D-glutamyl-meso-2,6-diaminopimeloyl-D-alanyl-D-alanine + UDP (R05032, EC 2.4.1.227). Catalysed by UDP-N-acetylglucosamine--N-acetylmuramyl-(pentapeptide) pyrophosphoryl-undecaprenol N-acetylglucosamine transferase: AT984_14180.
  UDP-N-acetyl-3-(1-carboxyvinyl)-D-glucosamine => UDP-N-acetylmuramate. UDP-N-acetylmuramate + NADP+ <=> UDP-N-acetyl-3-(1-carboxyvinyl)-D-glucosamine + NADPH + H+ (R03192, EC 1.3.1.98). Catalysed by UDP-N-acetylmuramate dehydrogenase: AT984_11045.
  D-Alanine <=> D-Alanyl-D-alanine. ATP + 2 D-Alanine <=> ADP + Orthophosphate + D-Alanyl-D-alanine (R01150, EC 6.3.2.4). Catalysed by D-alanine-D-alanine ligase: AT984_14170.
  trans,trans-Farnesyl diphosphate => di-trans,poly-cis-Undecaprenyl diphosphate. trans,trans-Farnesyl diphosphate + 8 Isopentenyl diphosphate <=> di-trans,poly-cis-Undecaprenyl diphosphate + 8 Diphosphate (R06447, EC 2.5.1.31). Catalysed by undecaprenyl diphosphate synthase: AT984_12470.
  di-trans,poly-cis-Undecaprenyl diphosphate => di-trans,poly-cis-Undecaprenyl phosphate. di-trans,poly-cis-Undecaprenyl diphosphate + H2O <=> di-trans,poly-cis-Undecaprenyl phosphate + Orthophosphate (R05627, EC 3.6.1.27). Catalysed by undecaprenyl-diphosphatase: AT984_06515.

## Other genes on the map
  AT984_14285: monofunctional biosynthetic peptidoglycan transglycosylase [K03814; EC 2.4.99.28]
  AT984_14985: penicillin-binding protein [K05366; EC 2.4.99.28, 3.4.16.4]
  AT984_03695: hypothetical protein [K05367; EC 2.4.99.28]
  AT984_17555: penicillin-binding protein 2 [K05515; EC 3.4.16.4]
  AT984_14210: cell division protein [K03587; EC 3.4.16.4]
  AT984_22095: peptidase [K07258; EC 3.4.16.4]
  AT984_19370: hypothetical protein [K07259; EC 3.4.16.4, 3.4.21.-]

## Compounds on the reference map, across all species
UDP-N-acetyl-alpha-D-glucosamine; D-Alanine; trans,trans-Farnesyl diphosphate; UDP-N-acetylmuramoyl-L-alanyl-D-glutamate; D-Alanyl-D-alanine; UDP-N-acetylmuramate; UDP-N-acetylmuramoyl-L-alanine; di-trans,poly-cis-Undecaprenyl diphosphate; UDP-N-acetyl-3-(1-carboxyvinyl)-D-glucosamine; UDPMurNAc(oyl-L-Ala-D-gamma-Glu-L-Lys-D-Ala-D-Ala); MurAc(oyl-L-Ala-D-gamma-Glu-L-Lys-D-Ala-D-Ala)-diphospho-undecaprenol; UDP-N-acetylmuramoyl-L-alanyl-gamma-D-glutamyl-meso-2,6-diaminopimelate; UDP-N-acetylmuramoyl-L-alanyl-D-glutamyl-6-carboxy-L-lysyl-D-alanyl-D-alanine; UDP-N-acetylmuramoyl-L-alanyl-gamma-D-glutamyl-L-lysine; Undecaprenyl-diphospho-N-acetylmuramoyl-(N-acetylglucosamine)-L-alanyl-gamma-D-glutamyl-L-lysyl-D-alanyl-D-alanine; Undecaprenyl-diphospho-N-acetylmuramoyl-(N-acetylglucosamine)-L-alanyl-D-isoglutaminyl-L-lysyl-D-alanyl-D-alanine; Undecaprenyl-diphospho-N-acetylmuramoyl-(N-acetylglucosamine)-L-alanyl-D-isoglutaminyl-L-lysyl-(glycyl)5-D-alanyl-D-alanine; Crosslinked peptidoglycan; Undecaprenyl-diphospho-N-acetylmuramoyl-L-alanyl-D-glutamyl-meso-2,6-diaminopimeloyl-D-alanyl-D-alanine; Undecaprenyl-diphospho-N-acetylmuramoyl-(N-acetylglucosamine)-L-alanyl-D-glutamyl-meso-2,6-diaminopimeloyl-D-alanyl-D-alanine; Undecaprenyl-diphospho-N-acetylmuramoyl-(N-acetylglucosamine)-L-alanyl-D-isoglutaminyl-L-lysyl-(glycyl)-D-alanyl-D-alanine; Undecaprenyl-diphospho-N-acetylmuramoyl-(N-acetylglucosamine)-L-alanyl-D-isoglutaminyl-L-lysyl-(glycyl)3-D-alanyl-D-alanine; Undecaprenyl-diphospho-N-acetylmuramoyl-(N-acetylglucosamine)-L-alanyl-gamma-D-glutamyl-L-lysyl-(L-alanyl-L-alanyl)-D-alanyl-D-alanine; Undecaprenyl-diphospho-N-acetylmuramoyl-(N-acetylglucosamine)-L-alanyl-gamma-D-glutamyl-L-lysyl-(L-alanyl)-D-alanyl-D-alanine; di-trans,poly-cis-Undecaprenyl phosphate; di-trans,poly-cis-Undecaprenol; UDP-N-acetyl-alpha-D-muramoyl-L-alanyl-L-glutamate

## Related pathways
  D-Amino acid metabolism; Amino sugar and nucleotide sugar metabolism; Terpenoid backbone biosynthesis
